EMBL GEMs Megasphaera cerevisiae DSM 20462, a genome-scale metabolic model of Megasphaera cerevisiae DSM 20462: subsystems with one or two reactions
The model file names no subsystems; reactions are grouped by the subsystem or pathway that their identifiers have in BiGG, VMH, KEGG or MetaCyc, so a group may be only a fragment of its pathway.

1. HPA permease
   H+ [periplasm] + 3 Hydroxyphenylacetic acid [periplasm] -> H+ [cytosol] + 3 Hydroxyphenylacetic acid [cytosol]
   Genes: B5D51_RS02350 [WP_048513640_1] or WP_078791712.1
2. HPA monooxygenase, EC 1.14.14.9
   H+ + NADH + O2 + 3 Hydroxyphenylacetic acid -> H2O + NAD+ + 3-4-Dihydroxyphenylacetate  (cytosol)
Subsystem: Aromatic Acid Breakdown

1. 3-oxoadipate CoA-transferase, EC 2.8.3.6
   Succinyl-CoA + 3-Oxoadipate -> 3-Oxoadipyl-CoA + Succinate  (cytosol)
Subsystem: Aromatic Compounds Degradation, B Ketoadipate pathway

1. 3-oxoadipyl-CoA thiolase, EC 2.3.1.174
   CoA + 3-Oxoadipyl-CoA -> Acetyl-CoA + Succinyl-CoA  (cytosol)
   Genes: B5D51_RS08405 [WP_048514089_1]
Subsystem: Benzoate degradation

1. 4-Aminobutyraldehyde:NAD+ oxidoreductase, EC 1.2.1.3
   4-Aminobutanal + H2O + NADP+ -> 4-Aminobutanoate + 2 H+ + NADPH  (cytosol)
Subsystem: Urea cycle and metabolism of amino groups

1. Acetoin dehydrogenase
   CoA + NAD+ + R Acetoin -> Acetaldehyde + Acetyl-CoA + H+ + NADH  (cytosol)
   Genes: B5D51_RS02585 [WP_048513462_1] and B5D51_RS02575 [WP_048513464_1] and B5D51_RS02570 [WP_048513465_1] and WP_078791668.1
Subsystem: Alternate Carbon, Butanediol Metabolism

1. Adenylate kinase (d form)
   DAMP + DATP <-> 2 DADP  (cytosol)
   Genes: B5D51_RS13375 [WP_048515406_1]
2. Sulfate adenylyltransferase, EC 2.7.7.4
   ATP + H+ + Sulfate -> Adenosine 5'-phosphosulfate + Diphosphate  (cytosol)
   Genes: cysD [WP_048514520_1] and B5D51_RS13720 [WP_072061810_1]
Subsystem: Nucleotides

1. 4 amino 5 hydroxymethyl 2 methylpyrimidine synthetase
   5-amino-1-(5-phospho-D-ribosyl)imidazole + 2 H+ -> 4-Amino-5-hydroxymethyl-2-methylpyrimidine + Glycolaldehyde + Phosphate  (cytosol)
   Genes: thiC [WP_048512826_1]
2. Thiaminase, EC 3.5.99.2
   H2O + Thiamin -> 4-Amino-5-hydroxymethyl-2-methylpyrimidine + 4-Methyl-5-(2-hydroxyethyl)-thiazole + H+  (cytosol)
Subsystem: Thiamine metabolism

1. Phosphoribosylaminoimidazole carboxylase, EC 4.1.1.21
   5-amino-1-(5-phospho-D-ribosyl)imidazole + CO2 <-> 5-amino-1-(5-phospho-D-ribosyl)imidazole-4-carboxylate + H+  (cytosol)
   Genes: purE [WP_048513288_1]
Subsystem: IMP Biosynthesis

1. Alcohol dehydrogenase Propanal, EC 1.1.1.202
   H+ + NADH + Propanal <-> NAD+ + 1-Propanol  (cytosol)
   Genes: B5D51_RS06960 [WP_048513698_1]
2. Methylmalonate-semialdehyde dehydrogenase (propanol), EC 1.2.1.87
   CoA + NAD+ + Propanal <-> H+ + NADH + Propanoyl-CoA  (cytosol)
   Genes: B5D51_RS06955 [WP_048513697_1]
Subsystem: 1 2 Propanediol Catabolism

1. Allantoin transport in via proton symport
   Allantoin [extracellular space] + H+ [extracellular space] <-> Allantoin [cytosol] + H+ [cytosol]
Subsystem: Purine metabolism

1. L-arginine transport via ABC system, EC 3.6.3.21
   ATP [cytosol] + H2O [cytosol] + L-Arginine [extracellular space] -> ADP [cytosol] + L-Arginine [cytosol] + H+ [cytosol] + Phosphate [cytosol]
   Genes: B5D51_RS05400 [WP_048513130_1] and B5D51_RS02980 [WP_048513403_1] and B5D51_RS12030 [WP_048515086_1]
2. L-threonine transport via ABC system
   ATP [cytosol] + H2O [cytosol] + L-Threonine [extracellular space] -> ADP [cytosol] + H+ [cytosol] + Phosphate [cytosol] + L-Threonine [cytosol]
   Genes: B5D51_RS03590 [WP_048513779_1] and B5D51_RS03600 [WP_048513780_1] and WP_048513781.1 and B5D51_RS03610 [WP_048513782_1] and WP_072061766.1
Subsystem: ATP-driven transport

1. Betaine-aldehyde dehydrogenase, EC 1.2.1.8
   Betaine aldehyde + H2O + NADP+ -> Glycine betaine + 2 H+ + NADPH  (cytosol)
Subsystem: Alternate Carbon and Nitrogen source, Amines and Polyamines Metabolism

1. Beta-glucoside kinase
   ATP + H2O + Cellobiose -> ADP + D-Glucose 6-phosphate + D-Glucose + H+  (cytosol)
   Genes: WP_048514236.1
2. Alpha glucosidase, EC 3.2.1.20
   H2O + Maltose -> 2 D-Glucose  (cytosol)
   Genes: malQ [WP_048514735_1]
Subsystem: Starch and sucrose metabolism

1. Fatty acid biosynthesis (n-C10:0)
   Acetoacetyl-ACP + 11 H+ + 3 Malonyl-[acyl-carrier protein] + 8 NADPH -> 3 Acyl carrier protein + 3 CO2 + Decanoyl-ACP (n-C10:0ACP) + 4 H2O + 8 NADP+  (cytosol)
2. Fatty acid biosynthesis (n-C14:1)
   Dodecanoyl-ACP (n-C12:0ACP) + 2 H+ + Malonyl-[acyl-carrier protein] + NADPH -> Acyl carrier protein + CO2 + H2O + NADP+ + Cis-tetradec-7-enoyl-[acyl-carrier protein] (n-C14:1)  (cytosol)
Subsystem: Fatty acid synthesis

1. Celluase
   2 H2O + Cellulose (n=6 repeating units) -> 3 Cellobiose  (cytosol)
Subsystem: Cellulose Metabolism

1. Choline dehydrogenase, EC 1.1.1.1
   Choline + NAD+ -> Betaine aldehyde + H+ + NADH  (cytosol)
   Genes: B5D51_RS07090 [WP_048513865_1]
Subsystem: Other Amino Acid Metabolism

1. 2-dehydro-3-deoxy-D-gluconate transport via proton symport, reversible
   2-Dehydro-3-deoxy-D-gluconate [extracellular space] + H+ [extracellular space] <-> 2-Dehydro-3-deoxy-D-gluconate [cytosol] + H+ [cytosol]
   Genes: kdgT [WP_048515167_1]
2. D sorbitol transport in via proton symport
   H+ [extracellular space] + D-Sorbitol [extracellular space] -> H+ [cytosol] + D-Sorbitol [cytosol]
   Genes: B5D51_RS05060 [WP_048512968_1]
Subsystem: Secondary transporters

1. Dihydroxyacetone kinase, EC 2.7.1.29
   ATP + Dihydroxyacetone -> ADP + Dihydroxyacetone phosphate + H+  (cytosol)
   Genes: dhaK [WP_048514046_1] or B5D51_RS08560 [WP_048514215_1]
Subsystem: Glycerolipid metabolism

1. Dihydroneopterin aldolase
   Dihydroneopterin -> Glycolaldehyde + 2 Amino 4 hydroxy 6 hydroxymethyl 7 8 dihydropteridine  (cytosol)
   Genes: folB [WP_048514557_1]
2. Dihydropteroate synthase
   4-Aminobenzoate + 2 Amino 4 hydroxy 6 hydroxymethyl 7 8 dihydropteridine -> Dihydropteroate + H2O  (cytosol)
   Genes: folP [WP_048514556_1]
Subsystem: Folate biosynthesis

1. Decaprenyl synthase, EC 2.5.1.91
   Farnesyl diphosphate + 7 Isopentenyl diphosphate -> 7 Diphosphate + All trans Decaprenyl diphosphate  (cytosol)
   Genes: B5D51_RS01575 [WP_048512834_1]
2. Undecaprenyl-diphosphate synthase
   Isopentenyl diphosphate + All trans Decaprenyl diphosphate -> Diphosphate + Undecaprenyl diphosphate  (cytosol)
   Genes: B5D51_RS01575 [WP_048512834_1]
Subsystem: Polyprenyl Metabolism

1. Fatty acid oxidation (octadecanoate)
   ATP + 9 CoA + 8 FAD + 8 H2O + 8 NAD+ + Octadecanoate (n-C18:0) -> 9 Acetyl-CoA + AMP + 8 FADH2 + 8 H+ + 8 NADH + Diphosphate  (cytosol)
Subsystem: Fatty Acid Metabolism

1. Formate Dehydrogenase(Ferredoxin dependent)
   CO2 + H+ + Ferredoxin (reduced form 4:2) -> Formate + Ferredoxin (oxidized form 4:2)  (cytosol)
   Genes: fdhF [WP_048513099_1]
Subsystem: Wood Ljungadhl Pathway

1. D-glucarate transport via proton symport, reversible
   D-Glucarate [extracellular space] + H+ [extracellular space] <-> D-Glucarate [cytosol] + H+ [cytosol]
   Genes: B5D51_RS05100 [WP_078791688_1]
Subsystem: Putative Transporters

1. Glyoxalase I; Ni-dependent, EC 4.4.1.5
   (R)-S-Lactoylglutathione <-> Reduced glutathione + Methylglyoxal  (cytosol)
   Genes: B5D51_RS04445 [WP_048513531_1]
Subsystem: Calvin cycle/Pentose phosphate pathway

1. Glutathione peridoxase, EC 1.11.1.9
   2 Reduced glutathione + Hydrogen peroxide -> Oxidized glutathione + 2 H2O  (cytosol)
   Genes: B5D51_RS09435 [WP_048515078_1]
Subsystem: Glutathione metabolism

1. Hydroxylamine reductase, EC 1.7.99.1
   2 H+ + NADH + Hydroxylamine -> H2O + NAD+ + Ammonium  (cytosol)
   Genes: hcp [WP_048514208_1]
2. NTRARz
   Nitrate + Reduced thioredoxin -> H2O + Nitrite + Oxidized thioredoxin  (cytosol)
   Genes: ahpC [WP_048513792_1]
Subsystem: Nitrite metabolism

1. Hydroxymethylglutaryl-CoA lyase, EC 4.1.3.4
   Hydroxymethylglutaryl CoA -> Acetoacetate + Acetyl-CoA  (cytosol)
   Genes: B5D51_RS02535 [WP_048513471_1] or B5D51_RS02530 [WP_048513472_1]
Subsystem: Terpenoid backbone biosynthesis

1. Isocitrate dehydrogenase (NAD), EC 1.1.1.41
   Isocitrate + NAD+ <-> 2-Oxoglutarate + CO2 + NADH  (cytosol)
   Genes: B5D51_RS13125 [WP_048515265_1]
Subsystem: Citrate cycle (TCA cycle)

1. LL-diaminopimelate aminotransferase, EC 2.6.1.83
   LL-2,6-Diaminoheptanedioate + 2-Oxoglutarate -> L-Glutamate + H+ + H2O + 2,3,4,5-Tetrahydrodipicolinate  (cytosol)
   Genes: B5D51_RS09180 [WP_048514306_1]
2. Ornithine transacetylase, EC 2.3.1.35
   N2-Acetyl-L-ornithine + L-Glutamate <-> N-Acetyl-L-glutamate + Ornithine  (cytosol)
   Genes: B5D51_RS14830 [WP_048515594_1]
Subsystem: Amino Acid Metabolism

1. MOTS
   Maltoheptaose -> Maltooligosyltrehalose  (cytosol)
2. MOTH
   H2O + Maltooligosyltrehalose -> Maltopentaose + Trehalose  (cytosol)
Subsystem: Sugar Metabolism

1. MYCTR
   NADP+ + 2 Mycothiol (reduced) <-> H+ + NADPH + Mycothiol (oxidized - dimer)  (cytosol)
   Genes: B5D51_RS00635 [WP_048513295_1]
2. MYCTR2
   Oxidized glutathione + 2 Mycothiol (reduced) <-> 2 Reduced glutathione + Mycothiol (oxidized - dimer)  (cytosol)
   Genes: B5D51_RS00635 [WP_048513295_1]
Subsystem: Redox Metabolism

1. NAPRTase, EC 2.4.2.11
   H+ + Nicotinate + 5-Phospho-alpha-D-ribose 1-diphosphate -> Nicotinate D-ribonucleotide + Diphosphate  (cytosol)
   Genes: B5D51_RS08780 [WP_048514260_1]
Subsystem: Nicotinate and nicotinamide metabolism

1. Ammomnium proton dissociation
   H+ + Ammonia <-> Ammonium  (cytosol)
   Genes: none (spontaneous)
Subsystem: Other

1. Nucleoside-triphosphatase (ATP), EC 3.6.4.9
   ATP + H2O -> ADP + H+ + Phosphate  (cytosol)
   Genes: rsgA [WP_048512875_1] or dnaK [WP_048513252_1] or WP_048514921.1
2. ATP maintenance requirement, EC 3.6.1.15, 3.6.1.3, 3.6.1.5
   ATP + H2O -> ADP + H+ + Phosphate  (cytosol)
   Genes: none (spontaneous)
Subsystem: Biomass and maintenance functions

1. Nitrite Reductase (hydroxylamine forming)
   5 H+ + Nitrite + 2 Ferredoxin (reduced form 4:2) -> H2O + 2 Ferredoxin (oxidized form 4:2) + Hydroxylamine  (cytosol)
Subsystem: Nitrate Reduction Pathway

1. Oxalate decarboxylase, EC 4.1.1.2
   H+ + Oxalate -> CO2 + Formate  (cytosol)
   Genes: B5D51_RS02740 [WP_048513439_1]
Subsystem: Photorespiration/Glyoxylate Degredation

1. Pyruvate carboxylase, EC 6.4.1.1
   ATP + Bicarbonate + Pyruvate -> ADP + H+ + Oxaloacetate + Phosphate  (cytosol)
   Genes: B5D51_RS13570 [WP_048514675_1] or (WP_048513650.1 and B5D51_RS11475 [WP_048514986_1])
2. Pyruvate dehydrogenase (dihydrolipoamide dehydrogenase) reversible, EC 1.8.1.4
   NAD+ + Dihydrolipoamide -> H+ + NADH + Lipoamide  (cytosol)
   Genes: WP_078791668.1
Subsystem: TCA cycle

1. Pyruvate dehydrogenase (lipoamide), EC 1.2.4.1
   H+ + Pyruvate + Lipoamide -> CO2 + S-Acetyldihydrolipoamide  (cytosol)
   Genes: B5D51_RS02575 [WP_048513464_1]
2. Pyruvate dehydrogenase (dihydrolipoamide) reversible, EC 2.3.1.12
   CoA + S-Acetyldihydrolipoamide <-> Acetyl-CoA + Dihydrolipoamide  (cytosol)
Subsystem: Gluconeogenesis

1. Propionyl-CoA carboxylase, EC 6.4.1.3
   ATP + Bicarbonate + Propanoyl-CoA -> ADP + H+ + (S)-Methylmalonyl-CoA + Phosphate  (cytosol)
   Genes: B5D51_RS14765 [WP_048515574_1] and mmdA [WP_048515576_1]
Subsystem: Propanoate metabolism

1. Polyphosphate kinase
   ATP + Diphosphate -> ADP + Inorganic triphosphate  (cytosol)
   Genes: ppk1 [WP_048512828_1] or B5D51_RS05415 [WP_048513063_1]
2. Polyphosphate kinase
   ATP + Phosphate -> ADP + Diphosphate  (cytosol)
   Genes: B5D51_RS05415 [WP_048513063_1]
Subsystem: Respiration

1. Phosphoribosylaminoimidazole synthetase, EC 6.3.3.1
   ATP + 2-(Formamido)-N1-(5-phospho-D-ribosyl)acetamidine -> ADP + 5-amino-1-(5-phospho-D-ribosyl)imidazole + H+ + Phosphate  (cytosol)
   Genes: purM [WP_048513290_1]
Subsystem: Nucleotides and nucleic acids

1. Pyridoxine oxidase, EC 1.4.3.5
   O2 + Pyridoxine -> Hydrogen peroxide + Pyridoxal  (cytosol)
   Genes: B5D51_RS00210 [WP_048513974_1]
Subsystem: Vitamin B6 metabolism

1. Raffinose hydrolyzing enzyme, EC 3.2.1.26
   H2O + Raffinose -> D-Fructose + Melibiose  (cytosol)
   Genes: cobU [WP_048514132_1]
Subsystem: Raffinose Metabolism

1. Raffinose hydrolase, EC 3.2.1.26
   H2O + Raffinose -> D-Fructose + Melibiose  (periplasm)
   Genes: cobU [WP_048514132_1]
Subsystem: Alternate Carbon source

1. Sucrose transport in via ABC transport
   ATP [cytosol] + H2O [cytosol] + Sucrose [extracellular space] -> ADP [cytosol] + H+ [cytosol] + Phosphate [cytosol] + Sucrose [cytosol]
Subsystem: SUC transport

1. Hydrogen peroxide reductase (thioredoxin), EC 1.11.1.16
   Hydrogen peroxide + Reduced thioredoxin -> 2 H2O + Oxidized thioredoxin  (cytosol)
   Genes: B5D51_RS09435 [WP_048515078_1] or (trxA [WP_048514175_1] and bcp [WP_048515568_1]) or (B5D51_RS13055 [WP_048515060_1] and bcp [WP_048515568_1])
Subsystem: Cofactor and Prosthetic Group Metabolism

1. Tryptophan transaminase, EC 2.6.1.27
   2-Oxoglutarate + L-Tryptophan <-> L-Glutamate + Indolepyruvate  (cytosol)
   Genes: B5D51_RS08485 [WP_048514204_1] or B5D51_RS08870 [WP_048514278_1] or B5D51_RS09235 [WP_048514295_1] or B5D51_RS01975 [WP_048514493_1] or B5D51_RS11845 [WP_048515135_1] or B5D51_RS12465 [WP_048515175_1]
Subsystem: Tryptophan metabolism

1. UDP-N-acetyl-D-glucosamine 2-epimerase (Hydrolysis), EC 5.1.3.7
   H2O + UDP-N-acetyl-D-glucosamine -> N-Acetyl-D-mannosamine + H+ + UDP  (cytosol)
   Genes: wecB [WP_048514629_1]
Subsystem: Aminosugar metabolism